3-deoxy-D-manno-octulosonate biosynthesis in Desulforapulum autotrophicum HRM2

Class: Carbohydrate biosynthesis. Proteins placed by automatic annotation (unreviewed entries).

Sub-pathway: 3-deoxy-D-manno-octulosonate from D-ribulose 5-phosphate
Step 2 of 3: 3-deoxy-8-phosphooctulonate synthase (EC 2.5.1.55). Genes: kdsA (HRM2_27820, C0QJ59)
  D-arabinose 5-phosphate + phosphoenolpyruvate + H2O = 3-deoxy-alpha-D-manno-2-octulosonate-8-phosphate + phosphate [RHEA:14053]
